Glycosylphosphatidylinositol-anchor biosynthesis in Calonectris borealis

Class: Glycolipid biosynthesis. Proteins placed by automatic annotation (unreviewed entries).

Member: phosphatidylinositol N-acetylglucosaminyltransferase (EC 2.4.1.198). Genes: Piga (CALBOR_R10058, A0A7L3YAF7)
  a 1,2-diacyl-sn-glycero-3-phospho-(1D-myo-inositol) + UDP-N-acetyl-alpha-D-glucosamine = a 6-(N-acetyl-alpha-D-glucosaminyl)-1-(1,2-diacyl-sn-glycero-3-phospho)-1D-myo-inositol + UDP + H(+) [RHEA:14789]
Other members. Genes: Pigu (CALBOR_R03957, A0A7L3X891), Pigw (CALBOR_R11789, A0A7L3X8L3), Pigs (CALBOR_R04572, A0A7L3XKZ0), Pigk (CALBOR_R01324, A0A7L3XMD9), Pigh (CALBOR_R07008, A0A7L3XNL0), Pigf (CALBOR_R07063, A0A7L3XP18), Pigm (CALBOR_R14373, A0A7L3XPD1), Pigp (CALBOR_R03661, A0A7L3XUN1), Pigx (CALBOR_R00310, A0A7L3XYQ7), Pigc (CALBOR_R12994, A0A7L3Y105), Pigl (CALBOR_R07006, A0A7L3Y4P6), Pigv (CALBOR_R05985, A0A7L3Y6D8)
